EMBL GEMs Carnobacterium viridans MPL 11: Pentose phosphate pathway
Organism: Carnobacterium viridans MPL 11
9 reactions and 10 genes.
The model file names no subsystems; reactions are grouped by the subsystem or pathway that their identifiers have in BiGG, VMH, KEGG or MetaCyc, so a group may be only a fragment of its pathway.

- Sedoheptulose 1,7-bisphosphate ⇌ Dihydroxyacetone phosphate + D-Erythrose 4-phosphate in the cytosol. Sedoheptulose 1,7-bisphosphate D-glyceraldehyde-3-phosphate-lyase (EC 4.1.2.13), encoded by WP_035020387.1.
- D-Erythrose 4-phosphate + D-Xylulose 5-phosphate ⇌ D-Fructose 6-phosphate + Glyceraldehyde 3-phosphate in the cytosol. Transketolase (EC 2.2.1.1), encoded by WP_035022755.1.
- Alpha-D-Ribose 5-phosphate + D-Xylulose 5-phosphate ⇌ Glyceraldehyde 3-phosphate + Sedoheptulose 7-phosphate in the cytosol. Transketolase (EC 2.2.1.1), encoded by WP_035022755.1.
- D-Glucose 6-phosphate + NADP+ ⇌ 6-phospho-D-glucono-1,5-lactone + H+ + NADPH in the cytosol. Glucose 6-phosphate dehydrogenase (EC 1.1.1.49), encoded by WP_035023279.1.
- 6-phospho-D-glucono-1,5-lactone + H2O → 6-Phospho-D-gluconate + H+ in the cytosol. 6-phosphogluconolactonase (EC 3.1.1.31), encoded by WP_089975918.1.
- 6-Phospho-D-gluconate + NADP+ → CO2 + NADPH + D-Ribulose 5-phosphate in the cytosol. Phosphogluconate dehydrogenase (EC 1.1.1.44), encoded by WP_035021882.1 or WP_089976553.1.
- D-Ribulose 5-phosphate ⇌ D-Xylulose 5-phosphate in the cytosol. Ribulose 5-phosphate 3-epimerase (EC 5.1.3.1), encoded by WP_035022531.1 or WP_089974256.1.
- Alpha-D-Ribose 5-phosphate ⇌ D-Ribulose 5-phosphate in the cytosol. Ribose-5-phosphate isomerase (EC 5.3.1.6), encoded by WP_089974254.1.
- D-Glucose 6-phosphate ⇌ Beta D glucose 6 phosphate in the cytosol. Glucose 6 phosphate isomerase (EC 5.3.1.9), encoded by WP_089978089.1.

Genes: WP_035020387.1, WP_035023279.1, WP_089978089.1, WP_035021882.1, WP_089976553.1, WP_089975918.1, WP_035022531.1, WP_089974256.1, WP_089974254.1, WP_035022755.1